# Protein biosynthesis > translation initiation > Pre-Initiation Complex (PIC) module > eIF3 mRNA-to-PIC binding complex > component eIF3m

Organism: Manihot esculenta
Source: MapMan bin assignment (MapMan store resource 540)

Genes assigned to this bin (2):
- LOC110610116 (eukaryotic translation initiation factor 3 subunit M)
- LOC110630121 (eukaryotic translation initiation factor 3 subunit M)

Identifier: 17.3.1.3.13
Parent bin: Protein biosynthesis > translation initiation > Pre-Initiation Complex (PIC) module > eIF3 mRNA-to-PIC binding complex
